Chorismate biosynthesis in Thalassospira mesophila

Class: Metabolic intermediate biosynthesis. Proteins placed by automatic annotation (unreviewed entries).

Sub-pathway: chorismate from D-erythrose 4-phosphate and phosphoenolpyruvate
Step 2 of 7: 3-dehydroquinate synthase (EC 4.2.3.4). Genes: aroB (TMES_05380, A0A1Y2L1Y6)
  7-phospho-2-dehydro-3-deoxy-D-arabino-heptonate = 3-dehydroquinate + phosphate [RHEA:21968]
Step 3 of 7: 3-dehydroquinate dehydratase (EC 4.2.1.10). Genes: aroQ (TMES_15280, A0A1Y2KXS3)
  3-dehydroquinate = 3-dehydroshikimate + H2O [RHEA:21096]
Step 4 of 7: shikimate dehydrogenase (NADP(+)) (EC 1.1.1.25). Genes: aroE (TMES_00810, A0A1Y2L6C1)
  shikimate + NADP(+) = 3-dehydroshikimate + NADPH + H(+) [RHEA:17737]
Step 5 of 7: shikimate kinase (EC 2.7.1.71). Genes: aroK (TMES_05375, A0A1Y2L5S8)
  shikimate + ATP = 3-phosphoshikimate + ADP + H(+) [RHEA:13121]
Step 6 of 7: 3-phosphoshikimate 1-carboxyvinyltransferase (EC 2.5.1.19). Genes: aroA (TMES_15855, A0A1Y2KZ18)
  3-phosphoshikimate + phosphoenolpyruvate = 5-O-(1-carboxyvinyl)-3-phosphoshikimate + phosphate [RHEA:21256]
Step 7 of 7: chorismate synthase (EC 4.2.3.5). Genes: aroC (TMES_17365, A0A1Y2KX89)
  5-O-(1-carboxyvinyl)-3-phosphoshikimate = chorismate + phosphate [RHEA:21020]
